# Leucine Biosynthesis (SMP0644367)

Organism: Desulfovibrio piger ATCC 29098
Category: Metabolite Pathway / Metabolic
Propagated by homology from SMP0000831

## Summary
Leucine biosynthesis involves a five-step conversion process starting with the valine precursor 2-keto-isovalerate interacting with acetyl-CoA and water through a 2-isopropylmalate synthase resulting in Coenzyme A, hydrogen Ion and 2-isopropylmalic acid. The latter compound reacts with isopropylmalate isomerase which dehydrates the compound resulting in a Isopropylmaleate. This compound reacts with water through a isopropylmalate isomerase resulting in 3-isopropylmalate. This compound interacts with a NAD-driven D-malate / 3-isopropylmalate dehydrogenase results in 2-isopropyl-3-oxosuccinate. This compound interacts spontaneously with hydrogen resulting in the release of carbon dioxide and ketoleucine. Ketoleucine interacts in a reversible reaction with L-glutamic acid through a branched-chain amino-acid aminotransferase resulting in Oxoglutaric acid and L-leucine. L-leucine can then be exported outside the cytoplasm through a transporter: L-amino acid efflux transporter. In the final step, ketoleucine can be catalyzed to form L-leucine by branched-chain amino-acid aminotransferase (IlvE) and tyrosine aminotransferase (TryB). L-Glutamic acid can also be transformed into oxoglutaric acid by these two enzymes. Tyrosine aminotransferase can be suppressed by lecuine, and inhibited by 2-keto-isovarlerate and its end product, tyrosine. 2-ketoisocaproate can not be introduced if 2-keto-isovarlerate inhibit TyrB and IlvE is absent.

## Reactions among these elements
1. 3-Isopropylmalate + NAD => NADH + Hydrogen Ion + 2-Isopropyl-3-oxosuccinate; catalysed by 3-isopropylmalate dehydrogenase
2. 2-Isopropyl-3-oxosuccinate + Hydrogen Ion => Carbon dioxide + Ketoleucine
3. 3-Methyl-2-oxovaleric acid + Water + Acetyl-CoA => Coenzyme A + Hydrogen Ion + 2-Isopropylmalic acid; catalysed by 2-isopropylmalate synthase

## Proteins
2-isopropylmalate synthase; 3-isopropylmalate dehydratase large subunit; 3-isopropylmalate dehydratase small subunit; 3-isopropylmalate dehydrogenase; Aminotransferase; Branched-chain-amino-acid aminotransferase

## Genes in the diagram
DESPIG_02091, leuA, leuC, leuD, leuB, DESPIG_02724

## Compounds and other labels in the diagram
2-Isopropyl-3-oxosuccinate; 2-Isopropylmalic acid; 3-Isopropylmalate; 3-isopropylmalate dehydratase small subunit ; 3-isopropylmalate dehydrogenase ; 3-Methyl-2-oxovaleric acid; Acetyl-CoA; Carbon dioxide; Coenzyme A; Hydrogen Ion; Isopropylmaleate; Ketoleucine; L-Glutamic acid; L-Leucine; NAD; NADH; Oxoglutaric acid; Protein; Water